Biotin biosynthesis in Nocardia flavorosea

Class: Cofactor biosynthesis. Proteins placed by automatic annotation (unreviewed entries).

Sub-pathway: 7,8-diaminononanoate from 8-amino-7-oxononanoate (SAM route)
Step 1 of 1: adenosylmethionine--8-amino-7-oxononanoate transaminase (EC 2.6.1.62). Genes: bioA (HGA15_21580, A0A846YP20)
  (8S)-8-amino-7-oxononanoate + S-adenosyl-L-methionine = S-adenosyl-4-methylsulfanyl-2-oxobutanoate + (7R,8S)-7,8-diammoniononanoate [RHEA:16861]

Sub-pathway: biotin from 7,8-diaminononanoate
Step 1 of 2: dethiobiotin synthase (EC 6.3.3.3). Genes: bioD (HGA15_21540, A0A846YLP8)
  (7R,8S)-7,8-diammoniononanoate + CO2 + ATP = (4R,5S)-dethiobiotin + ADP + phosphate + 3 H(+) [RHEA:15805]
Step 2 of 2: biotin synthase (EC 2.8.1.6). Genes: bioB (HGA15_21525, A0A846YMZ9)
  (4R,5S)-dethiobiotin + (sulfur carrier)-SH + 2 reduced [2Fe-2S]-[ferredoxin] + 2 S-adenosyl-L-methionine = (sulfur carrier)-H + biotin + 2 5'-deoxyadenosine + 2 L-methionine + 2 oxidized [2Fe-2S]-[ferredoxin] [RHEA:22060]
